Pathway: Streptomycin biosynthesis - Corynebacterium pelargi
KEGG pathway cpeg00521
Organism: Corynebacterium pelargi (Prokaryotes > Bacteria > Actinomycetota > Corynebacterium)
Projected from a reference pathway through KEGG orthologs, so not all of it need apply to this organism.
Class: Metabolism > Biosynthesis of other secondary metabolites

[dTDP-L-Rha biosynthesis, Glc-1P => dTDP-L-Rha (module M00793, complete in this genome)]
1. D-Glucose 1-phosphate => dTDP-glucose. dTTP + D-Glucose 1-phosphate <=> Diphosphate + dTDP-glucose (R02328, EC 2.7.7.24). Catalysed by glucose-1-phosphate thymidylyltransferase: rmlA (CPELA_10080).
2. dTDP-glucose => dTDP-4-oxo-6-deoxy-D-glucose. dTDP-glucose <=> dTDP-4-oxo-6-deoxy-D-glucose + H2O (R06513, EC 4.2.1.46). Catalysed by dTDP-glucose 4,6-dehydratase: rmlB (CPELA_10070).
3. dTDP-4-oxo-6-deoxy-D-glucose <=> dTDP-4-dehydro-beta-L-rhamnose (R06514, EC 5.1.3.13). Catalysed by dTDP-4-dehydrorhamnose 3,5-epimerase/reductase: rfbC (CPELA_10075).
4. dTDP-4-dehydro-beta-L-rhamnose => dTDP-L-rhamnose. dTDP-L-rhamnose + NADP+ <=> dTDP-4-dehydro-beta-L-rhamnose + NADPH + H+ (R02777, EC 1.1.1.133). Catalysed by dTDP-4-dehydrorhamnose 3,5-epimerase/reductase: rfbC.

[Further reactions]
- D-Glucose 1-phosphate <=> D-Glucose 6-phosphate (R08639, EC 5.4.2.2). Catalysed by phosphoglucomutase: pgm (CPELA_02335).
- D-Glucose 6-phosphate <=> 1D-myo-Inositol 3-phosphate (R07324, EC 5.5.1.4). Catalysed by myo-inositol-1-phosphate synthase: ino1 (CPELA_09710).
- 1D-myo-Inositol 3-phosphate => myo-Inositol. 1D-myo-Inositol 3-phosphate + H2O <=> myo-Inositol + Orthophosphate (R01187, EC 3.1.3.25). Catalysed by myo-inositol-1(or 4)-monophosphatase: impA (CPELA_04005), suhB2 (CPELA_09125).
- D-Glucose => D-Glucose 6-phosphate. ATP + D-Glucose <=> ADP + D-Glucose 6-phosphate (R00299, EC 2.7.1.2). Catalysed by glucokinase: glkA (CPELA_03690), nagK (CPELA_09215).

[Modules complete in this genome]
- dTDP-L-Rha biosynthesis, Glc-1P => dTDP-L-Rha (M00793)
